Organism: Prauserella rugosa. Proteins placed by automatic annotation (unreviewed entries).

Member: glutamate--cysteine ligase (EC 6.3.2.2). Genes: egtA (JD82_01015, A0A660C6S1)
  L-cysteine + L-glutamate + ATP = gamma-L-glutamyl-L-cysteine + ADP + phosphate + H(+) [RHEA:13285]
Member: L-histidine N(alpha)-methyltransferase (EC 2.1.1.44). Genes: egtD (JD82_01018, A0A660CE78)
  L-histidine + 3 S-adenosyl-L-methionine = hercynine + 3 S-adenosyl-L-homocysteine + 3 H(+) [RHEA:38471]
Member: gamma-glutamyl hercynylcysteine S-oxide synthase (EC 1.14.99.50). Genes: egtB (JD82_01016, A0A660CBQ6)
  gamma-L-glutamyl-L-cysteine + hercynine + O2 = gamma-L-glutamyl-hercynylcysteine S-oxide + H2O [RHEA:42672]
Member: gamma-glutamyl hercynylcysteine S-oxide hydrolase (EC 3.5.1.118). Genes: egtC (JD82_01017, A0A660CA18)
  gamma-L-glutamyl-hercynylcysteine S-oxide + H2O = S-(hercyn-2-yl)-L-cysteine S-oxide + L-glutamate [RHEA:42684]

Pathway: ergothioneine biosynthesis (amino-acid biosynthesis) in Prauserella rugosa.
